KDO(2)-lipid A biosynthesis in Falsiroseomonas bella

Class: Glycolipid biosynthesis. Proteins placed by automatic annotation (unreviewed entries).

Other members. Genes: acpP (DFH01_17575, A0A317F8H5), acpP (DFH01_17250, A0A317FA56)
